One subsystem of EMBL GEMs Pediococcus stilesii DSM 18001, a genome-scale metabolic model of Pediococcus stilesii DSM 18001: 6 reactions and 4 genes.
The model file names no subsystems; reactions are grouped by the subsystem or pathway that their identifiers have in BiGG, VMH, KEGG or MetaCyc, so a group may be only a fragment of its pathway.

- Acetate + ATP <-> Acetyl phosphate + ADP in the cytosol. Acetate kinase (EC 2.7.2.15), encoded by WP_057802779.1.
- Acetyl-CoA + Phosphate <-> Acetyl phosphate + CoA in the cytosol. Phosphotransacetylase (EC 2.3.1.8), encoded by WP_057802778.1.
- Reduced glutathione + D-Lactaldehyde + NAD+ <-> H+ + (R)-S-Lactoylglutathione + NADH in the cytosol. D-Lactaldehyde NAD+ oxidoreductase (glutathione-formylating), no gene assigned.
- D-Lactate + NAD+ <-> H+ + NADH + Pyruvate in the cytosol. D-lactate dehydrogenase (EC 1.1.1.28), encoded by WP_057801214.1.
- H+ + H2O + 1.5 O2 + Phosphate + Pyruvate -> Acetyl phosphate + CO2 + 2 Hydrogen peroxide in the cytosol. Pyruvate Oxidase (2), encoded by WP_057804188.1.
- Acetate + Succinyl-CoA <-> Acetyl-CoA + Succinate in the cytosol. Succinyl-CoA:acetate CoA transferase (EC 2.8.3.18), no gene assigned.

Subsystem: Pyruvate metabolism